Organism: Lotus japonicus
Source: MapMan bin assignment (MapMan store resource 543)

Genes assigned to this bin (3):
- lotjagi1g1v0800800
- lotjagi5g1v0192700
- lotjagi6g1v0363700

MapMan bin: External stimuli response > symbiont > common symbiotic signalling pathway (CSSP) > calcium cation channel (DMI1/Pollux/Castor)
Identifier: 26.10.1.4
Parent bin: External stimuli response > symbiont > common symbiotic signalling pathway (CSSP)
